A KEGG organism pathway
Organism: Alistipes shahii (Prokaryotes > Bacteria > Bacteroidota > Alistipes)
Genes are placed on KEGG's reference pathway by orthology. The organism may not use every step.

[Reaction sequence 1 (genes listed for only part of it)]
1) D-Glyceraldehyde 3-phosphate + Pyruvate <=> 1-Deoxy-D-xylulose 5-phosphate. Reaction R05636. No gene is listed for this step.
2) 1-Deoxy-D-xylulose 5-phosphate => 2-C-Methyl-D-erythritol 4-phosphate. 2-C-Methyl-D-erythritol 4-phosphate + NADP+ <=> 1-Deoxy-D-xylulose 5-phosphate + NADPH + H+ (R05688, EC 1.1.1.267). Catalysed by 1-deoxy-D-xylulose-5-phosphate reductoisomerase: AL1_02480.
3) 2-C-Methyl-D-erythritol 4-phosphate => 4-(Cytidine 5'-diphospho)-2-C-methyl-D-erythritol. 2-C-Methyl-D-erythritol 4-phosphate + CTP <=> 4-(Cytidine 5'-diphospho)-2-C-methyl-D-erythritol + Diphosphate (R05633, EC 2.7.7.60). Catalysed by 2-C-methyl-D-erythritol 4-phosphate cytidylyltransferase: AL1_21120.
4) 4-(Cytidine 5'-diphospho)-2-C-methyl-D-erythritol => 2-Phospho-4-(cytidine 5'-diphospho)-2-C-methyl-D-erythritol. 4-(Cytidine 5'-diphospho)-2-C-methyl-D-erythritol + ATP <=> 2-Phospho-4-(cytidine 5'-diphospho)-2-C-methyl-D-erythritol + ADP (R05634, EC 2.7.1.148). Catalysed by 4-diphosphocytidyl-2-C-methyl-D-erythritol kinase: AL1_20900.
5) 2-Phospho-4-(cytidine 5'-diphospho)-2-C-methyl-D-erythritol => 2-C-Methyl-D-erythritol 2,4-cyclodiphosphate. 2-Phospho-4-(cytidine 5'-diphospho)-2-C-methyl-D-erythritol <=> 2-C-Methyl-D-erythritol 2,4-cyclodiphosphate + CMP (R05637, EC 4.6.1.12). Catalysed by 2-C-methyl-D-erythritol 2,4-cyclodiphosphate synthase: AL1_28260.
6) 2-C-Methyl-D-erythritol 2,4-cyclodiphosphate => 1-Hydroxy-2-methyl-2-butenyl 4-diphosphate. 2-C-Methyl-D-erythritol 2,4-cyclodiphosphate + 2 Reduced ferredoxin <=> 1-Hydroxy-2-methyl-2-butenyl 4-diphosphate + H2O + 2 Oxidized ferredoxin (R08689, EC 1.17.7.1). Catalysed by (E)-4-hydroxy-3-methylbut-2-enyl-diphosphate synthase: AL1_10980. Alternatively: 1-Hydroxy-2-methyl-2-butenyl 4-diphosphate + H2O + Oxidized flavodoxin <=> 2-C-Methyl-D-erythritol 2,4-cyclodiphosphate + Reduced flavodoxin (R10859, EC 1.17.7.3). Catalysed by (E)-4-hydroxy-3-methylbut-2-enyl-diphosphate synthase: AL1_10980.
7) 1-Hydroxy-2-methyl-2-butenyl 4-diphosphate => Isopentenyl diphosphate. 1-Hydroxy-2-methyl-2-butenyl 4-diphosphate + 2 Reduced ferredoxin + 2 H+ <=> Isopentenyl diphosphate + 2 Oxidized ferredoxin + H2O (R05884, EC 1.17.7.4). Catalysed by 4-hydroxy-3-methylbut-2-en-1-yl diphosphate reductase: AL1_14870.
8) Isopentenyl diphosphate <=> Dimethylallyl diphosphate. Reaction R01123. No gene is listed for this step.

[Reaction sequence 2]
1) Dimethylallyl diphosphate + Isopentenyl diphosphate => Geranyl diphosphate. Dimethylallyl diphosphate + Isopentenyl diphosphate <=> Diphosphate + Geranyl diphosphate (R01658, EC 2.5.1.1). Catalysed by geranylgeranyl diphosphate synthase, type II: AL1_11050.
2) Geranyl diphosphate + Isopentenyl diphosphate => trans,trans-Farnesyl diphosphate. Geranyl diphosphate + Isopentenyl diphosphate <=> Diphosphate + trans,trans-Farnesyl diphosphate (R02003, EC 2.5.1.10). Catalysed by geranylgeranyl diphosphate synthase, type II: AL1_11050.
3) trans,trans-Farnesyl diphosphate + Isopentenyl diphosphate => Geranylgeranyl diphosphate. trans,trans-Farnesyl diphosphate + Isopentenyl diphosphate <=> Diphosphate + Geranylgeranyl diphosphate (R02061, EC 2.5.1.29). Catalysed by geranylgeranyl diphosphate synthase, type II: AL1_11050.

[Further reactions]
  1-Hydroxy-2-methyl-2-butenyl 4-diphosphate => Dimethylallyl diphosphate. Dimethylallyl diphosphate + 2 Oxidized ferredoxin + H2O <=> 1-Hydroxy-2-methyl-2-butenyl 4-diphosphate + 2 Reduced ferredoxin + 2 H+ (R08210, EC 1.17.7.4). Catalysed by 4-hydroxy-3-methylbut-2-en-1-yl diphosphate reductase: AL1_14870.
  trans,trans-Farnesyl diphosphate => di-trans,poly-cis-Undecaprenyl diphosphate. trans,trans-Farnesyl diphosphate + 8 Isopentenyl diphosphate <=> di-trans,poly-cis-Undecaprenyl diphosphate + 8 Diphosphate (R06447, EC 2.5.1.31). Catalysed by undecaprenyl diphosphate synthase: AL1_21880.
  trans,trans-Farnesyl diphosphate => all-trans-Octaprenyl diphosphate. trans,trans-Farnesyl diphosphate + 5 Isopentenyl diphosphate <=> all-trans-Octaprenyl diphosphate + 5 Diphosphate (R09248, EC 2.5.1.90). Catalysed by octaprenyl-diphosphate synthase: AL1_17340.

This pathway is Terpenoid backbone biosynthesis - Alistipes shahii.
KEGG pathway ash00900
Class: Metabolism > Metabolism of terpenoids and polyketides
